Chromatin organisation > DNA methylation > RNA-directed DNA methylation (RdDM) pathway > downstream SUVH-DNAJ methylation reader complex > methylated DNA binding component SUVH1/3
Aegilops tauschii, MapMan bin assignment (PLAZA 5.0)

Identifier: 12.5.1.16.1
Parent bin: Chromatin organisation > DNA methylation > RNA-directed DNA methylation (RdDM) pathway > downstream SUVH-DNAJ methylation reader complex

Genes assigned to this bin (6):
- AET1Gv20730000
- AET3Gv20760700
- AET4Gv20682800
- AET1Gv20872500
- AET3Gv20858100
- AET5Gv20367700
